Pathway: Cyanoamino acid metabolism - Mycobacteroides stephanolepidis
KEGG pathway mste00460
Organism: Mycobacteroides stephanolepidis (Prokaryotes > Bacteria > Actinomycetota > Mycobacteroides)
Genes are placed on KEGG's reference pathway by orthology. The organism may not use every step.
Class: Metabolism > Metabolism of other amino acids

[Reactions]
* Formamide => Ammonia. Formamide + H2O <=> Formate + Ammonia (R00524, EC 3.5.1.49). Catalysed by formamidase: MSTE_00545.
* L-Asparagine => L-Aspartate. L-Asparagine + H2O <=> L-Aspartate + Ammonia (R00485, EC 3.5.1.1). Catalysed by L-asparaginase: MSTE_02629.
* 3-Cyano-L-alanine => gamma-Glutamyl-beta-cyanoalanine. 3-Cyano-L-alanine + L-Glutamate <=> gamma-Glutamyl-beta-cyanoalanine + H2O (R03970, EC 2.3.2.2). Catalysed by gamma-glutamyltranspeptidase / glutathione hydrolase: MSTE_02736.
* 3-Aminopropiononitrile => gamma-Glutamyl-beta-aminopropiononitrile. 3-Aminopropiononitrile + L-Glutamate <=> gamma-Glutamyl-beta-aminopropiononitrile + H2O (R03971, EC 2.3.2.2). Catalysed by gamma-glutamyltranspeptidase / glutathione hydrolase: MSTE_02736.
* Dhurrin => (S)-4-Hydroxymandelonitrile. Dhurrin + H2O <=> (S)-4-Hydroxymandelonitrile + beta-D-Glucose (R10035, EC 3.2.1.21). Catalysed by beta-glucosidase: MSTE_03166.
* Glycine <=> L-Serine. 5,10-Methylenetetrahydrofolate + Glycine + H2O <=> Tetrahydrofolate + L-Serine (R00945, EC 2.1.2.1). Catalysed by glycine hydroxymethyltransferase: glyA (MSTE_01204).
* Prunasin => Mandelonitrile. Prunasin + H2O <=> Mandelonitrile + D-Glucose (R02558, EC 3.2.1.21). Catalysed by beta-glucosidase: MSTE_03166.
* Amygdalin => Prunasin. Prunasin + D-Glucose <=> Amygdalin + H2O (R02985, EC 3.2.1.21). Catalysed by beta-glucosidase: MSTE_03166.
* Lotaustralin => (2R)-2-Hydroxy-2-methylbutanenitrile. Lotaustralin + H2O <=> (2R)-2-Hydroxy-2-methylbutanenitrile + beta-D-Glucose (R10039, EC 3.2.1.21). Catalysed by beta-glucosidase: MSTE_03166.
* Linamarin => Acetone cyanohydrin. Linamarin + H2O <=> Acetone cyanohydrin + beta-D-Glucose (R10040, EC 3.2.1.21). Catalysed by beta-glucosidase: MSTE_03166.
